One subsystem of KBase model GCF_000223395.1, a genome-scale metabolic model of Pyrolobus fumarii 1A: 13 reactions and 2 genes.
The model file names no subsystems; reactions are grouped by the subsystem or pathway that their identifiers have in BiGG, VMH, KEGG or MetaCyc, so a group may be only a fragment of its pathway.

reaction | equation | compartment | EC | gene rule | PMID
(S)-3-Hydroxyhexadecanoyl-CoA:NAD+ oxidoreductase | NAD + (S)-3-Hydroxyhexadecanoyl-CoA <=> NADH + H+ + 3-Oxopalmitoyl-CoA | cytosol | 1.1.1.211, 1.1.1.35 | PYRFU_RS07015 | -
myristoyl-CoA:acetylCoA C-myristoyltransferase | Acetyl-CoA + Myristoyl-CoA <=> CoA + 3-Oxopalmitoyl-CoA | cytosol | 2.3.1.155, 2.3.1.16 | PYRFU_RS06655 | -
Hexanoyl-CoA:acetyl-CoA C-acyltransferase | Acetyl-CoA + Hexanoyl-CoA <=> CoA + 3-Oxooctanoyl-CoA | cytosol | 2.3.1.16 | PYRFU_RS06655 | -
(S)-Hydroxyoctanoyl-CoA:NAD+ oxidoreductase | NAD + (S)-Hydroxyoctanoyl-CoA <=> NADH + H+ + 3-Oxooctanoyl-CoA | cytosol | 1.1.1.211, 1.1.1.35 | PYRFU_RS07015 | -
(S)-3-Hydroxytetradecanoyl-CoA:NAD+ oxidoreductase | NAD + (S)-3-Hydroxytetradecanoyl-CoA <=> NADH + H+ + 3-Oxotetradecanoyl-CoA | cytosol | 1.1.1.211, 1.1.1.35 | PYRFU_RS07015 | -
Lauroyl-CoA:acetyl-CoA C-acyltransferase | Acetyl-CoA + Lauroyl-CoA <=> CoA + 3-Oxotetradecanoyl-CoA | cytosol | 2.3.1.16 | PYRFU_RS06655 | -
(S)-Hydroxydecanoyl-CoA:NAD+ oxidoreductase | NAD + (S)-Hydroxydecanoyl-CoA <=> NADH + H+ + 3-Oxodecanoyl-CoA | cytosol | 1.1.1.211, 1.1.1.35 | PYRFU_RS07015 | -
Octanoyl-CoA:acetyl-CoA C-acyltransferase | Acetyl-CoA + Octanoyl-CoA <=> CoA + 3-Oxodecanoyl-CoA | cytosol | 2.3.1.16 | PYRFU_RS06655 | -
Decanoyl-CoA:acetyl-CoA C-acyltransferase | Acetyl-CoA + Decanoyl-CoA <=> CoA + 3-Oxododecanoyl-CoA | cytosol | 2.3.1.16 | PYRFU_RS06655 | -
(S)-3-Hydroxydodecanoyl-CoA:NAD+ oxidoreductase | NAD + (S)-3-Hydroxydodecanoyl-CoA <=> NADH + H+ + 3-Oxododecanoyl-CoA | cytosol | 1.1.1.211, 1.1.1.35 | PYRFU_RS07015 | -
(S)-Hydroxyhexanoyl-CoA:NAD+ oxidoreductase | NAD + (S)-Hydroxyhexanoyl-CoA <=> NADH + H+ + 3-Oxohexanoyl-CoA | cytosol | 1.1.1.211, 1.1.1.35 | PYRFU_RS07015 | -
butanoyl-CoA:acetyl-CoA C-butanoyltransferase | Acetyl-CoA + Butyryl-CoA <=> CoA + 3-Oxohexanoyl-CoA | cytosol | 2.3.1.16, 2.3.1.9 | PYRFU_RS06655 or PYRFU_RS06655 | -
b-ketoacyl synthetase (palmitate, n-C16:0) | 14 NADPH + Acetyl-CoA + 20 H+ + 7 Malonyl-CoA => 6 H2O + 14 NADP + 8 CoA + 7 CO2 + Palmitate | cytosol | - | - | -

Genes: PYRFU_RS07015, PYRFU_RS06655

Subsystem: Fatty acid elongation